MapMan bin: Carbohydrate metabolism > starch metabolism > granule initiation > initiation factor (PTST2)
Species: Quercus lobata
Database: MapMan bin assignment (PLAZA 5.0)
Identifier: 3.2.1.1
Parent bin: Carbohydrate metabolism > starch metabolism > granule initiation

Genes assigned to this bin (1):
- LOC115982913 (5'-AMP-activated protein kinase-like protein)
